One subsystem of Gut microbiome atlas model msp_0587, a genome-scale metabolic model of unclassified Fusobacterium (metagenomic species pangenome msp_0587): 3 reactions.
The model file names no subsystems; reactions are grouped by the subsystem or pathway that their identifiers have in BiGG, VMH, KEGG or MetaCyc, so a group may be only a fragment of its pathway.

reaction | equation | compartment | EC | gene rule | PMID
rxn07804 | 2 NADPH + 2 H+ + Trinitrotoluene -> H2O + 2 NADP + 4-Hydroxylamino-2,6-dinitrotoluene | cytosol | 1.-.-.- | - | -
rxn07807 | 2 NADH + 2 H+ + Trinitrotoluene -> H2O + 2 NAD + 4-Hydroxylamino-2,6-dinitrotoluene | cytosol | 1.-.-.- | - | -
rxn07832 | 2 NADH + 2 H+ + Trinitrotoluene <-> H2O + 2 NAD + 2-Hydroxylamino-4,6-dinitrotoluene | cytosol | 1.-.-.- | - | -

Subsystem: Nitrotoluene degradation